Glycine, serine and threonine metabolism - Aquipluma nitroreducens
KEGG pathway anf00260
Organism: Aquipluma nitroreducens (Prokaryotes > Bacteria > Bacteroidota > Aquipluma)
Projected from a reference pathway through KEGG orthologs, so not all of it need apply to this organism.
Class: Metabolism > Amino acid metabolism

## Serine biosynthesis, glycerate-3P => serine (module M00020, complete in this genome)
Step 1: 3-Phospho-D-glycerate <=> 3-Phosphonooxypyruvate. 3-Phospho-D-glycerate + NAD+ <=> 3-Phosphonooxypyruvate + NADH + H+ (R01513, EC 1.1.1.95). Catalysed by D-3-phosphoglycerate dehydrogenase / 2-oxoglutarate reductase: AQPE_1118, AQPE_4686.
Step 2: 3-Phosphonooxypyruvate <=> O-Phospho-L-serine. O-Phospho-L-serine + 2-Oxoglutarate <=> 3-Phosphonooxypyruvate + L-Glutamate (R04173, EC 2.6.1.52). Catalysed by phosphoserine aminotransferase: AQPE_1117.
Step 3: O-Phospho-L-serine => L-Serine. O-Phospho-L-serine + H2O <=> L-Serine + Orthophosphate (R00582, EC 3.1.3.3). Catalysed by phosphoserine phosphatase: AQPE_2182.

## Glycine cleavage system (module M00621, complete in this genome)
Step 1: Glycine + Lipoylprotein <=> [Protein]-S8-aminomethyldihydrolipoyllysine + CO2 (R03425, EC 1.4.4.2). Catalysed by glycine cleavage system P protein (glycine dehydrogenase): AQPE_1471.
Step 2: [Protein]-S8-aminomethyldihydrolipoyllysine + Tetrahydrofolate <=> Dihydrolipoylprotein + 5,10-Methylenetetrahydrofolate + Ammonia (R04125, EC 2.1.2.10). Catalysed by glycine cleavage system T protein (aminomethyltransferase): AQPE_1115.
Step 3: Dihydrolipoylprotein => Lipoylprotein. Dihydrolipoylprotein + NAD+ <=> Lipoylprotein + NADH + H+ (R03815, EC 1.8.1.4). Catalysed by dihydrolipoyl dehydrogenase: AQPE_1388, AQPE_3534.
Step 4: From the substrate of step 2: Glycine + Tetrahydrofolate => Ammonia + 5,10-Methylenetetrahydrofolate. Glycine + Tetrahydrofolate + NAD+ <=> 5,10-Methylenetetrahydrofolate + Ammonia + CO2 + NADH + H+ (R01221, EC 1.4.1.27). Catalysed by glycine cleavage system P protein (glycine dehydrogenase): AQPE_1471; dihydrolipoyl dehydrogenase: AQPE_1388, AQPE_3534; glycine cleavage system T protein (aminomethyltransferase): AQPE_1115.

## Threonine biosynthesis, aspartate => homoserine => threonine (module M00018, partly present)
Step 1: L-Aspartate => 4-Phospho-L-aspartate. ATP + L-Aspartate <=> ADP + 4-Phospho-L-aspartate (R00480, EC 2.7.2.4). Catalysed by aspartate kinase: AQPE_2080, AQPE_3538, AQPE_4949; bifunctional aspartokinase / homoserine dehydrogenase 1: AQPE_0567.
Step 2: 4-Phospho-L-aspartate => L-Aspartate 4-semialdehyde. L-Aspartate 4-semialdehyde + Orthophosphate + NADP+ <=> 4-Phospho-L-aspartate + NADPH + H+ (R02291, EC 1.2.1.11). Catalysed by aspartate-semialdehyde dehydrogenase: AQPE_2701.
Step 3: L-Aspartate 4-semialdehyde <=> L-Homoserine. L-Homoserine + NAD+ <=> L-Aspartate 4-semialdehyde + NADH + H+ (R01773, EC 1.1.1.3). Catalysed by bifunctional aspartokinase / homoserine dehydrogenase 1: AQPE_0567. Alternatively: L-Homoserine + NADP+ <=> L-Aspartate 4-semialdehyde + NADPH + H+ (R01775, EC 1.1.1.3). Catalysed by bifunctional aspartokinase / homoserine dehydrogenase 1: AQPE_0567.
Step 4: L-Homoserine => O-Phospho-L-homoserine. Reaction R01771. No gene is listed for this step.
Step 5: O-Phospho-L-homoserine => L-Threonine. O-Phospho-L-homoserine + H2O <=> L-Threonine + Orthophosphate (R01466, EC 4.2.3.1). Catalysed by threonine synthase: AQPE_0565.

## Further reactions
- Glycine <=> L-Serine. 5,10-Methylenetetrahydrofolate + Glycine + H2O <=> Tetrahydrofolate + L-Serine (R00945, EC 2.1.2.1). Catalysed by glycine hydroxymethyltransferase: AQPE_5006.
- L-Serine => Pyruvate. L-Serine <=> Pyruvate + Ammonia (R00220, EC 4.3.1.17, 4.3.1.19). Catalysed by L-serine dehydratase: AQPE_0896; threonine dehydratase: AQPE_1611, AQPE_3562.
- L-Threonine <=> Glycine. L-Threonine <=> Glycine + Acetaldehyde (R00751, EC 4.1.2.48). Catalysed by threonine aldolase: AQPE_0952.
- Glycine <=> L-2-Amino-3-oxobutanoic acid. Acetyl-CoA + Glycine <=> CoA + L-2-Amino-3-oxobutanoic acid (R00371, EC 2.3.1.29). Catalysed by glycine C-acetyltransferase: AQPE_1394, AQPE_5044.
- Glycine <=> L-Allothreonine. L-Allothreonine <=> Glycine + Acetaldehyde (R06171, EC 4.1.2.48). Catalysed by threonine aldolase: AQPE_0952.
- L-Allothreonine => L-2-Amino-3-oxobutanoic acid. L-Allothreonine + NADP+ <=> L-2-Amino-3-oxobutanoic acid + NADPH + H+ (R10851, EC 1.1.1.381). Catalysed by 3-hydroxy acid dehydrogenase / malonic semialdehyde reductase: AQPE_3449.
- L-Threonine => 2-Oxobutanoate. L-Threonine <=> 2-Oxobutanoate + Ammonia (R00996, EC 4.3.1.19). Catalysed by threonine dehydratase: AQPE_1611, AQPE_3562.
- L-Threonine => L-2-Amino-3-oxobutanoic acid. L-Threonine + NAD+ <=> L-2-Amino-3-oxobutanoic acid + NADH + H+ (R01465, EC 1.1.1.103). Catalysed by threonine 3-dehydrogenase: AQPE_2311.
- L-Serine => Phosphatidylserine. CDP-diacylglycerol + L-Serine <=> CMP + Phosphatidylserine (R01800, EC 2.7.8.8). Catalysed by CDP-diacylglycerol---serine O-phosphatidyltransferase: AQPE_0730.
- L-Serine => L-Tryptophan. L-Serine + Indoleglycerol phosphate <=> L-Tryptophan + D-Glyceraldehyde 3-phosphate + H2O (R02722, EC 4.2.1.20). Catalysed by tryptophan synthase alpha chain: AQPE_1421; tryptophan synthase beta chain: AQPE_1422; tryptophan synthase beta chain: AQPE_2645.
- D-Glycerate <=> Hydroxypyruvate. D-Glycerate + NAD+ <=> Hydroxypyruvate + NADH + H+ (R01388, EC 1.1.1.29). Catalysed by glycerate dehydrogenase: AQPE_4942.
- D-Glycerate => 2-Phospho-D-glycerate. D-Glycerate + ATP <=> 2-Phospho-D-glycerate + ADP (R08572, EC 2.7.1.165). Catalysed by glycerate 2-kinase: AQPE_2197.
- 2-Phospho-D-glycerate <=> 3-Phospho-D-glycerate (R01518, EC 5.4.2.12). Catalysed by 2,3-bisphosphoglycerate-independent phosphoglycerate mutase: AQPE_3300; 2,3-bisphosphoglycerate-independent phosphoglycerate mutase: AQPE_0566.

## Modules complete in this genome
- Serine biosynthesis, glycerate-3P => serine (M00020)
- Glycine cleavage system (M00621)
